A KEGG organism pathway
Organism: Janibacter limosus (Prokaryotes > Bacteria > Actinomycetota > Janibacter)
Genes are placed on KEGG's reference pathway by orthology. The organism may not use every step.
Only part of this genome's gene assignments is listed here.

Genes:
  EXU32_01670: ATP-dependent DNA ligase [K01971; EC 6.5.1.1]
  EXU32_01675: DNA ligase [K01971; EC 6.5.1.1]
  EXU32_01710: Ku protein [K10979]

This pathway is Non-homologous end-joining - Janibacter limosus.
KEGG pathway jli03450
Class: Genetic Information Processing > Replication and repair
